Organism: Prunus persica
Source: PpersicaCyc enzyme list, placed on PMN pathways by enzyme name (computationally predicted pathway/genome database)

Reactions in order:
1. pyruvate + L-glutamate <=> L-alanine + 2-oxoglutarate (EC 2.6.1.2)
   no enzyme is linked to this step in the database
   follows step 3
2. L-alanine => L-alanine [out]
   no enzyme is linked to this step in the database
3. 2-oxoglutarate + L-alanine <=> L-glutamate + pyruvate (EC 2.6.1.2)
   no enzyme is linked to this step in the database
   follows step 1
4. pyruvate + phosphate + ATP <=> H+ + phosphoenolpyruvate + AMP + diphosphate (EC 2.7.9.1)
   enzyme: pyruvate phosphate dikinase, encoded by Prupe.1G146600
5. phosphoenolpyruvate => phosphoenolpyruvate [out]
   no enzyme is linked to this step in the database
6. phosphoenolpyruvate + hydrogen carbonate => phosphate + oxaloacetate (EC 4.1.1.31)
   enzyme: phosphoenolpyruvate carboxylase, encoded by Prupe.1G302700, Prupe.3G118400, Prupe.4G166400, Prupe.3G118300
   follows step 4
7. oxaloacetate + L-glutamate <=> L-aspartate + 2-oxoglutarate (EC 2.6.1.1)
   enzyme: aspartate transaminase, encoded by Prupe.2G283100, Prupe.6G179700, Prupe.3G115000, Prupe.1G451800, Prupe.1G390500, Prupe.1G451900
   follows step 9
8. L-aspartate => L-aspartate [out]
   no enzyme is linked to this step in the database
9. L-aspartate + 2-oxoglutarate <=> L-glutamate + oxaloacetate (EC 2.6.1.1)
   no enzyme is linked to this step in the database
   follows step 7
10. H+ + NADPH + oxaloacetate <=> (S)-malate + NADP+ (EC 1.1.1.82)
   enzyme: malate dehydrogenase (NADP), encoded by Prupe.2G091600, Prupe.7G221100, Prupe.1G445400, Prupe.3G059400
   follows step 6
11. (S)-malate => (S)-malate [out]
   no enzyme is linked to this step in the database
12. (S)-malate + NADP+ => pyruvate + CO2 + NADPH (EC 1.1.1.40)
   enzyme: malate dehydrogenase, encoded by Prupe.4G170500, Prupe.2G091600, Prupe.6G212400, Prupe.5G194200, Prupe.2G160000, Prupe.2G160200, Prupe.7G221100, Prupe.1G039300, Prupe.3G194400, Prupe.1G445400, Prupe.4G058400, Prupe.8G157300, Prupe.3G059400, Prupe.4G127500
   follows step 10
13. oxaloacetate + ATP <=> CO2 + phosphoenolpyruvate + ADP (EC 4.1.1.49)
   enzyme: phosphoenolpyruvate carboxykinase (ATP), encoded by Prupe.2G328000, Prupe.6G210900, Prupe.6G211000, Prupe.1G541200
   follows step 9, 6
14. CO2 + H2O <=> hydrogen carbonate + H+ (EC 4.2.1.1)
   enzyme: carbonic anhydrase, encoded by Prupe.6G104900, Prupe.1G253300, Prupe.6G080400, Prupe.7G126600, Prupe.7G126500, Prupe.7G126300, Prupe.7G109300, Prupe.7G052800, Prupe.8G025400, Prupe.8G068900, Prupe.7G126400, Prupe.7G126200, Prupe.1G530700, Prupe.4G263500, Prupe.4G263400, Prupe.4G264600, Prupe.3G285600
   follows step 12

Genes (46): Prupe.1G146600, Prupe.1G302700, Prupe.3G118400, Prupe.4G166400, Prupe.3G118300, Prupe.2G283100, Prupe.6G179700, Prupe.3G115000, Prupe.1G451800, Prupe.1G390500, Prupe.1G451900, Prupe.2G091600, Prupe.7G221100, Prupe.1G445400, Prupe.3G059400, Prupe.4G170500, Prupe.6G212400, Prupe.5G194200, Prupe.2G160000, Prupe.2G160200, Prupe.1G039300, Prupe.3G194400, Prupe.4G058400, Prupe.8G157300, Prupe.4G127500, Prupe.2G328000, Prupe.6G210900, Prupe.6G211000, Prupe.1G541200, Prupe.6G104900, Prupe.1G253300, Prupe.6G080400, Prupe.7G126600, Prupe.7G126500, Prupe.7G126300, Prupe.7G109300, Prupe.7G052800, Prupe.8G025400, Prupe.8G068900, Prupe.7G126400, Prupe.7G126200, Prupe.1G530700, Prupe.4G263500, Prupe.4G263400, Prupe.4G264600, Prupe.3G285600

This is the pathway C4 photosynthetic carbon assimilation cycle, PEPCK type

Identifier: PWY-7117
Synonyms: C4 photosynthesis, PEPCK type
Pathway class: Photosynthesis
Expected taxonomic range: Magnoliopsida; Poaceae
Expected taxonomic range: Poaceae
References: PMID 17337522, 8215437, 20188622

Summary (from the reference record of this pathway):
RUBISCO (ribulose bisphosphate carboxylase/oxygenase) has both carboxylase (photosynthetic CO2 fixation) and oxygenase (photorespiration) activities. The carboxylase activity requires high CO2/O2 ratio to fix CO2, whereas the oxygenase activity acts at a decreased CO2/O2 ratio. At the time when RUBISCO first evolved, atmospheric CO2 concentration was very high and favored its carboxylase activity. However, later in evolution, atmospheric O2 began to rise and RUBISCO's oxygenase activity increased while carboxylase activity decreased. At current CO2 levels, photorespiration can reduce photosynthesis by more than 40%. C4 plants have evolved to respond to lowered CO2 level. The C4 photosynthetic carbon assimilation cycle depends on a specific Kranz anatomy to transport CO2 from the mesophyll cells to bundle sheath cells via C4 acids. Once inside the bundle sheath cells, CO2 is released from the C4 acids and thus generates a much higher concentration of CO2 to achieve a suppression of photorespiration and maximization of photosynthesis. There are at least three variations of the C4 photosynthetic carbon assimilation cycle in plants, namely the NADP-ME, NAD-ME, or PEPCK type. The major difference between the NADP- and NAD-ME types is the cosubstrate (NADP v.s. NAD) used by the malic enzyme that releases CO2 from malate. The PEPCK type employs a phosphoenolpyruvate carboxykinase to release CO2 from the C4 acid oxaloacetate (OAA). Depicted here is the PEPCK (phosphoenolpyruvate carboxykinase) variant. Note that the pathway spans two cell types, mesophyll and bundle sheath. The initial CO2 fixation occurs in the mesophyll cells in the form of OAA which is subsequently converted to aspartate. Aspartate enters the bundle sheath cells and is converted to back to OAA. Inside the bundle sheathe cells CO2 is released from OAA by PEPCK. Pyruvate reenters the mesophyll cells and replenishes phosphoenolpyruvate. While not all OAAs initially formed in the mesophyll cells following carbon fixation are converted to aspartate. Some are converted to malate. Malate enters the bundle sheath cells and releases CO2 by a malic enzyme, similar to the NAD-ME C4 pathway. The major reason for a NAD-ME portion of C4 pathway in the PEPCK type is to provide NADH in the bundle sheath cells [PMID 20188622]. NADH can be used for the production of ATP that is required to drive the PEPCK reaction.
